MapMan bin: RNA processing > RNA modification > tRNA methylation > TRM6-TRM61 tRNA adenosine-methyltransferase complex > component TRM61
Species: Carica papaya
Database: MapMan bin assignment (PLAZA 5.0)
Identifier: 16.5.7.1.1
Parent bin: RNA processing > RNA modification > tRNA methylation > TRM6-TRM61 tRNA adenosine-methyltransferase complex

Genes assigned to this bin (1):
- Cpa.g.sc108.31
